Tetrahydrofolate interconversion in Kluyvera georgiana ATCC 51603

Class: One-carbon metabolism. Proteins placed by automatic annotation (unreviewed entries).

Member: glycine hydroxymethyltransferase (EC 2.1.2.1). Genes: glyA (M989_01281, A0A1B7K4P2)
  (6R)-5,10-methylene-5,6,7,8-tetrahydrofolate + glycine + H2O = (6S)-5,6,7,8-tetrahydrofolate + L-serine [RHEA:15481]
Member: methylenetetrahydrofolate reductase (NADH) (EC 1.5.1.54); methylenetetrahydrofolate reductase [NAD(P)H] (EC 1.5.1.20). Genes: M989_00023 (A0A1B7K887)
  (6S)-5-methyl-5,6,7,8-tetrahydrofolate + NAD(+) = (6R)-5,10-methylene-5,6,7,8-tetrahydrofolate + NADH + H(+) [RHEA:19821]
Member: methylenetetrahydrofolate dehydrogenase (NADP(+)) (EC 1.5.1.5); methenyltetrahydrofolate cyclohydrolase (EC 3.5.4.9). Genes: folD (M989_03918, A0A1B7JID3)
  (6R)-5,10-methylene-5,6,7,8-tetrahydrofolate + NADP(+) = (6R)-5,10-methenyltetrahydrofolate + NADPH [RHEA:22812]
  (6R)-5,10-methenyltetrahydrofolate + H2O = (6R)-10-formyltetrahydrofolate + H(+) [RHEA:23700]
